One subsystem of EMBL GEMs Ruegeria halocynthiae MOLA R1 13b, a genome-scale metabolic model of Ruegeria halocynthiae MOLA R1 13b: 96 reactions and 57 genes.
The model file names no subsystems; reactions are grouped by the subsystem or pathway that their identifiers have in BiGG, VMH, KEGG or MetaCyc, so a group may be only a fragment of its pathway.

1. 2',3'-cyclic-nucleotide phosphodiesterase (UMP) (periplasm), EC 3.1.4.16
   2',3'-Cyclic UMP + H2O → 3'-UMP + H+  (periplasm)
   Genes: WP_051927545.1

2. 3'-nucleotidase (UMP) (periplasm), EC 3.1.3.6
   3'-UMP + H2O → Phosphate + Uridine  (periplasm)
   Genes: WP_051927545.1

3. 2',3'-cyclic-nucleotide phosphodiesterase (CMP) (periplasm), EC 3.1.4.16
   2',3'-Cyclic CMP + H2O → 3'-cmp + H+  (periplasm)
   Genes: WP_051927545.1

4. 3'-nucleotidase (CMP) (periplasm), EC 3.1.3.6
   3'-cmp + H2O → Cytidine + Phosphate  (periplasm)
   Genes: WP_051927545.1

5. 2',3'-cyclic-nucleotide phosphodiesterase (AMP) (periplasm), EC 3.1.4.16
   2',3'-Cyclic AMP + H2O → 3'-AMP + H+  (periplasm)
   Genes: WP_051927545.1

6. 3'-nucleotidase (AMP) (periplasm), EC 3.1.3.6
   3'-AMP + H2O → Adenosine + Phosphate  (periplasm)
   Genes: WP_051927545.1

7. 2',3'-cyclic-nucleotide phosphodiesterase (GMP) (periplasm), EC 3.1.4.16
   2',3'-Cyclic GMP + H2O → 3'-GMP + H+  (periplasm)
   Genes: WP_051927545.1

8. 3'-nucleotidase (GMP) (periplasm), EC 3.1.3.6
   3'-GMP + H2O → Guanosine + Phosphate  (periplasm)
   Genes: WP_051927545.1

9. Adenylate kinase, EC 2.7.4.3
   AMP + ATP ⇌ 2 ADP  (cytosol)
   Genes: WP_037307313.1 or WP_037311703.1

10. Adentylate kinase (GTP), EC 2.7.4.4
   AMP + GTP ⇌ ADP + GDP  (cytosol)
   Genes: WP_037307313.1 or WP_037311703.1

11. Adenylate cyclase, EC 4.6.1.1
   ATP → CAMP + Diphosphate  (cytosol)
   Genes: WP_037307165.1 or WP_037308487.1 or WP_037313329.1 or WP_081894647.1

12. 3',5'-cyclic-nucleotide phosphodiesterase, EC 3.1.4.53
   CAMP + H2O → AMP + H+  (cytosol)
   Genes: WP_037316673.1

13. AMP nucleosidase, EC 3.2.2.4
   AMP + H2O → Adenine + Alpha-D-Ribose 5-phosphate  (cytosol)
   Genes: WP_037314865.1

14. Adenine deaminase, EC 3.5.4.2
   Adenine + H+ + H2O → Hypoxanthine + Ammonium  (cytosol)
   Genes: WP_037314868.1

15. Hypoxanthine dehydrogenase, EC 1.17.1.4
   H2O + Hypoxanthine + NAD+ → H+ + NADH + Xanthine  (cytosol)
   Genes: WP_037307127.1 or WP_037309277.1 or WP_037310113.1 or (WP_037308656.1 and WP_037308659.1)

16. Purine-nucleoside phosphorylase (Xanthosine), EC 2.4.2.1
   Phosphate + Xanthosine ⇌ Alpha-D-Ribose 1-phosphate + Xanthine  (cytosol)
   Genes: WP_037316765.1

17. Purine-nucleoside phosphorylase (Adenosine), EC 2.4.2.1
   Adenosine + Phosphate ⇌ Adenine + Alpha-D-Ribose 1-phosphate  (cytosol)
   Genes: WP_037316765.1

18. Adenine phosphoribosyltransferase, EC 2.4.2.8
   Adenine + 5-Phospho-alpha-D-ribose 1-diphosphate → AMP + Diphosphate  (cytosol)
   Genes: WP_037311955.1

19. Purine-nucleoside phosphorylase (Deoxyadenosine), EC 2.4.2.1
   Deoxyadenosine + Phosphate ⇌ 2-Deoxy-D-ribose 1-phosphate + Adenine  (cytosol)
   Genes: WP_037316765.1

20. Deoxyuridine phosphorylase, EC 2.4.2.4
   Deoxyuridine + Phosphate ⇌ 2-Deoxy-D-ribose 1-phosphate + Uracil  (cytosol)
   Genes: WP_037310441.1 or WP_037316765.1

21. Purine-nucleoside phosphorylase (Deoxyguanosine), EC 2.4.2.4
   Deoxyguanosine + Phosphate ⇌ 2-Deoxy-D-ribose 1-phosphate + Guanine  (cytosol)
   Genes: WP_037316765.1

22. Purine-nucleoside phosphorylase (Deoxyinosine), EC 2.4.2.4
   Deoxyinosine + Phosphate ⇌ 2-Deoxy-D-ribose 1-phosphate + Hypoxanthine  (cytosol)
   Genes: WP_037316765.1

23. Thymidine phosphorylase, EC 2.4.2.4
   Phosphate + Thymidine ⇌ 2-Deoxy-D-ribose 1-phosphate + Thymine  (cytosol)
   Genes: WP_037310441.1

24. Hypoxanthine phosphoribosyltransferase (Hypoxanthine), EC 2.4.2.8
   Hypoxanthine + 5-Phospho-alpha-D-ribose 1-diphosphate → IMP + Diphosphate  (cytosol)
   Genes: WP_037307136.1 or WP_037315713.1

25. 5'-nucleotidase (IMP), EC 3.1.3.5
   H2O + IMP → Inosine + Phosphate  (cytosol)
   Genes: WP_037316354.1

26. Inosine hydrolase, EC 3.2.2.8
   H2O + Inosine → Hypoxanthine + D-Ribose  (cytosol)
   Genes: WP_037307076.1 or WP_037316081.1

27. Purine-nucleoside phosphorylase (Inosine), EC 2.4.2.15
   Inosine + Phosphate ⇌ Hypoxanthine + Alpha-D-Ribose 1-phosphate  (cytosol)
   Genes: WP_037316765.1

28. Purine-nucleoside phosphorylase (Guanosine), EC 2.4.2.15
   Guanosine + Phosphate ⇌ Guanine + Alpha-D-Ribose 1-phosphate  (cytosol)
   Genes: WP_037316765.1

29. Guanine deaminase, EC 3.5.4.3
   Guanine + H+ + H2O → Ammonium + Xanthine  (cytosol)
   Genes: WP_037309474.1

30. Xanthine dehydrogenase, EC 1.17.1.4
   H2O + NAD+ + Xanthine → H+ + NADH + Urate  (cytosol)
   Genes: WP_037307127.1 or WP_037308985.1 or WP_037309277.1 or WP_037310113.1 or (WP_037308656.1 and WP_037308659.1)

31. Xanthine phosphoribosyltransferase, EC 2.4.2.8
   5-Phospho-alpha-D-ribose 1-diphosphate + Xanthine → Diphosphate + Xanthosine 5'-phosphate  (cytosol)
   Genes: WP_037315713.1

32. 5'-nucleotidase (XMP), EC 3.1.3.5
   H2O + Xanthosine 5'-phosphate → Phosphate + Xanthosine  (cytosol)
   Genes: WP_037316354.1 or WP_051927545.1

33. Xanthosine hydrolase, EC 3.2.2.1
   H2O + Xanthosine → D-Ribose + Xanthine  (cytosol)
   Genes: WP_037307076.1 or WP_037316081.1

34. Guanine phosphoribosyltransferase, EC 2.4.2.8
   Guanine + 5-Phospho-alpha-D-ribose 1-diphosphate → GMP + Diphosphate  (cytosol)
   Genes: WP_037307136.1 or WP_037315713.1

35. Guanylate kinase (GMP:ATP), EC 2.7.4.8
   ATP + GMP ⇌ ADP + GDP  (cytosol)
   Genes: WP_037306812.1

36. 5'-nucleotidase (GMP), EC 3.1.3.5
   GMP + H2O → Guanosine + Phosphate  (cytosol)
   Genes: WP_037316354.1 or WP_051927545.1

37. Uracil phosphoribosyltransferase, EC 2.4.2.9
   5-Phospho-alpha-D-ribose 1-diphosphate + Uracil → Diphosphate + UMP  (cytosol)
   Genes: WP_037310432.1

38. 5'-nucleotidase (UMP), EC 3.1.3.5
   H2O + UMP → Phosphate + Uridine  (cytosol)
   Genes: WP_037316354.1 or WP_051927545.1

39. UMP kinase, EC 2.7.4.4
   ATP + UMP ⇌ ADP + UDP  (cytosol)
   Genes: WP_037307222.1 or WP_037310884.1

40. ATP amine hydrolysis (spontaneous), EC 3.5.4.18
   ATP + H+ + H2O → ITP + Ammonium  (cytosol)
   Genes: none (spontaneous)

41. Adentylate kinase (ITP)
   AMP + ITP ⇌ ADP + IDP  (cytosol)
   Genes: WP_037307313.1 or WP_037311703.1

42. Nucleoside triphosphate pyrophosphorylase (itp), EC 3.6.1.8
   H2O + ITP → H+ + IMP + Diphosphate  (cytosol)
   Genes: WP_037314698.1

43. Cytosine deaminase, EC 3.5.4.1
   Cytosine + H+ + H2O → Ammonium + Uracil  (cytosol)
   Genes: WP_037308277.1 or WP_081894682.1

44. Cytidylate kinase (CMP), EC 2.7.4.25
   ATP + CMP ⇌ ADP + CDP  (cytosol)
   Genes: WP_037310884.1

45. Nucleoside-diphosphate kinase (ATP:CDP), EC 2.7.4.6
   ATP + CDP ⇌ ADP + CTP  (cytosol)
   Genes: WP_037307263.1 or WP_037311703.1

46. Nucleoside triphosphate pyrophosphorylase (ctp), EC 3.6.1.8
   CTP + H2O → CMP + H+ + Diphosphate  (cytosol)
   Genes: WP_037314574.1 or WP_037316363.1

47. Ribonucleoside-triphosphate reductase (CTP) (flavodoxin)
   CTP + Flavodoxin (reduced) - obsolete → DCTP + H2O + Flavodoxin (oxidized) - obsolete  (cytosol)

48. Nucleoside-diphosphate kinase (ATP:dCDP), EC 2.7.4.6
   ATP + DCDP ⇌ ADP + DCTP  (cytosol)
   Genes: WP_037307263.1 or WP_037311703.1

49. Nucleoside triphosphate pyrophosphorylase (dctp), EC 3.6.1.65
   DCTP + H2O → DCMP + H+ + Diphosphate  (cytosol)
   Genes: WP_037314574.1 or WP_037316363.1

50. Cytidylate kinase (dCMP), EC 2.7.4.25
   ATP + DCMP ⇌ ADP + DCDP  (cytosol)
   Genes: WP_037310884.1

51. 5'-nucleotidase (dCMP), EC 3.1.3.89
   DCMP + H2O → Deoxycytidine + Phosphate  (cytosol)
   Genes: WP_037316354.1 or WP_051927545.1

52. Deoxycytidine deaminase, EC 3.5.4.5
   Deoxycytidine + H+ + H2O → Deoxyuridine + Ammonium  (cytosol)
   Genes: WP_037311914.1

53. Deoxyuridine kinase (ATP:Deoxyuridine), EC 2.7.1.21
   ATP + Deoxyuridine → ADP + DUMP + H+  (cytosol)
   Genes: WP_037308458.1

54. 5'-nucleotidase (dUMP), EC 3.1.3.89
   DUMP + H2O → Deoxyuridine + Phosphate  (cytosol)
   Genes: WP_037316354.1 or WP_051927545.1

55. Thymidylate synthase, EC 2.1.1.45
   DUMP + 5,10-Methylenetetrahydrofolate → 7,8-Dihydrofolate + DTMP  (cytosol)
   Genes: WP_037313518.1

56. DTMP kinase, EC 2.7.4.9
   ATP + DTMP ⇌ ADP + DTDP  (cytosol)
   Genes: WP_037307790.1

57. Nucleoside-diphosphate kinase (ATP:dTDP), EC 2.7.4.6
   ATP + DTDP ⇌ ADP + DTTP  (cytosol)
   Genes: WP_037307263.1 or WP_037311703.1

58. Nucleoside triphosphate pyrophosphorylase (dttp), EC 3.6.1.19
   DTTP + H2O → DTMP + H+ + Diphosphate  (cytosol)
   Genes: WP_037316363.1

59. 5'-nucleotidase (dTMP), EC 3.1.3.89
   DTMP + H2O → Phosphate + Thymidine  (cytosol)
   Genes: WP_037316354.1 or WP_051927545.1

60. Thymidine kinase (ATP:thymidine), EC 2.7.1.21
   ATP + Thymidine → ADP + DTMP + H+  (cytosol)
   Genes: WP_037308458.1

61. Uridylate kinase (dUMP), EC 2.7.4.9
   ATP + DUMP ⇌ ADP + DUDP  (cytosol)
   Genes: WP_037307222.1

62. Nucleoside-diphosphate kinase (ATP:dUDP), EC 2.7.4.6
   ATP + DUDP ⇌ ADP + DUTP  (cytosol)
   Genes: WP_037307263.1 or WP_037311703.1

63. DUTP diphosphatase, EC 3.6.1.23
   DUTP + H2O → DUMP + H+ + Diphosphate  (cytosol)
   Genes: WP_037317235.1

64. Ribonucleoside-diphosphate reductase (CDP), EC 1.17.4.1
   CDP + Reduced thioredoxin → DCDP + H2O + Oxidized thioredoxin  (cytosol)
   Genes: WP_037308635.1 or WP_037314769.1 or WP_037315156.1 or WP_037315699.1

65. Diguanylate cyclase
   2 GTP → 2 Diphosphate + Cyclic diguanosine monophosphate  (cytosol)
   Genes: WP_037306816.1 or WP_037306989.1 or WP_037307801.1 or WP_037308012.1 or WP_037311646.1 or WP_037314662.1 or WP_051927432.1 or WP_081894618.1

66. GTP amine hydrolysis (spontaneous)
   GTP + H+ + H2O → Ammonium + XTP  (cytosol)
   Genes: none (spontaneous)

67. Nucleoside triphosphate pyrophosphorylase (xtp), EC 3.6.1.66
   H2O + XTP → H+ + Diphosphate + Xanthosine 5'-phosphate  (cytosol)
   Genes: WP_037314698.1

68. Linear diguanylate phosphodiesterase
   H2O + 5-Phosphoguanylyl(3->5)guanosine → 2 GMP + H+  (cytosol)

69. Nucleoside-diphosphate kinase (ATP:GDP), EC 2.7.4.6
   ATP + GDP ⇌ ADP + GTP  (cytosol)
   Genes: WP_037307263.1 or WP_037311703.1

70. Nucleoside-diphosphate kinase (ATP:UDP), EC 2.7.4.6
   ATP + UDP ⇌ ADP + UTP  (cytosol)
   Genes: WP_037307263.1 or WP_037311703.1

71. Nucleoside triphosphate pyrophosphorylase (utp), EC 3.6.1.8
   H2O + UTP → H+ + Diphosphate + UMP  (cytosol)
   Genes: WP_037316363.1

72. Nicotinate-nucleotide adenylyltransferase, EC 2.7.7.18
   ATP + H+ + Nicotinate D-ribonucleotide ⇌ Deamino-NAD+ + Diphosphate  (cytosol)
   Genes: WP_037317249.1

73. 5'-nucleotidase (CMP), EC 3.1.3.91
   CMP + H2O → Cytidine + Phosphate  (cytosol)
   Genes: WP_037316354.1 or WP_051927545.1

74. Cytidine deaminase, EC 3.5.4.5
   Cytidine + H+ + H2O → Ammonium + Uridine  (cytosol)
   Genes: WP_037311914.1

75. 5'-nucleotidase (AMP), EC 3.1.3.5
   AMP + H2O → Adenosine + Phosphate  (cytosol)
   Genes: WP_037316354.1 or WP_051927545.1

76. Adenosine deaminase, EC 3.5.4.4
   Adenosine + H+ + H2O → Inosine + Ammonium  (cytosol)
   Genes: WP_037310435.1

77. Adenosine kinase, EC 2.7.1.74
   Adenosine + ATP → ADP + AMP + H+  (cytosol)
   Genes: WP_037307313.1 or WP_037311703.1

78. Nucleoside triphosphate pyrophosphorylase (gtp), EC 3.6.1.8
   GTP + H2O → GMP + H+ + Diphosphate  (cytosol)
   Genes: WP_037314574.1 or WP_037316363.1

79. Nucleoside triphosphate pyrophosphorylase (atp), EC 3.6.1.8
   ATP + H2O → AMP + H+ + Diphosphate  (cytosol)
   Genes: WP_037316363.1

80. Ribonucleoside-diphosphate reductase (ADP), EC 1.17.4.1
   ADP + Reduced thioredoxin → DADP + H2O + Oxidized thioredoxin  (cytosol)
   Genes: WP_037308635.1 or WP_037314769.1 or WP_037315156.1 or WP_037315699.1

81. Deoxyadenylate kinase, EC 2.7.4.3
   ATP + DAMP ⇌ ADP + DADP  (cytosol)
   Genes: WP_037307313.1 or WP_037311703.1 or WP_037314654.1

82. Nucleoside-diphosphate kinase (ATP:dADP), EC 2.7.4.6
   ATP + DADP ⇌ ADP + DATP  (cytosol)
   Genes: WP_037307263.1 or WP_037311703.1

83. DATP amine hydrolysis (spontaneous)
   DATP + H+ + H2O → DITP + Ammonium  (cytosol)
   Genes: none (spontaneous)

84. Nucleoside triphosphate pyrophosphorylase (ditp), EC 3.6.1.66
   DITP + H2O → DIMP + H+ + Diphosphate  (cytosol)
   Genes: WP_037314698.1

85. 5'-nucleotidase (dIMP)
   DIMP + H2O → Deoxyinosine + Phosphate  (cytosol)
   Genes: WP_037316354.1

86. Nucleoside triphosphate pyrophosphorylase (datp), EC 3.6.1.19
   DATP + H2O → DAMP + H+ + Diphosphate  (cytosol)
   Genes: WP_037316363.1

87. 5'-nucleotidase (dAMP), EC 3.1.3.89
   DAMP + H2O → Deoxyadenosine + Phosphate  (cytosol)
   Genes: WP_037316354.1 or WP_051927545.1

88. Deoxyadenosine deaminase, EC 3.5.4.4
   Deoxyadenosine + H+ + H2O → Deoxyinosine + Ammonium  (cytosol)
   Genes: WP_037310435.1

89. Ribonucleoside-diphosphate reductase (GDP), EC 1.17.4.1
   GDP + Reduced thioredoxin → DGDP + H2O + Oxidized thioredoxin  (cytosol)
   Genes: WP_037308635.1 or WP_037314769.1 or WP_037315156.1 or WP_037315699.1

90. Deoxyguanylate kinase (dGMP:ATP), EC 2.7.4.8
   ATP + DGMP ⇌ ADP + DGDP  (cytosol)
   Genes: WP_037306812.1

91. Nucleoside-diphosphate kinase (ATP:dGDP), EC 2.7.4.6
   ATP + DGDP ⇌ ADP + DGTP  (cytosol)
   Genes: WP_037307263.1 or WP_037311703.1

92. Nucleoside triphosphate pyrophosphorylase (dgtp), EC 3.6.1.19
   DGTP + H2O → DGMP + H+ + Diphosphate  (cytosol)
   Genes: WP_037314574.1 or WP_037316363.1

93. 5'-nucleotidase (dGMP), EC 3.1.3.89
   DGMP + H2O → Deoxyguanosine + Phosphate  (cytosol)
   Genes: WP_037316354.1 or WP_051927545.1

94. Nucleoside triphosphate tripolyhydrolase, EC 3.1.5.1
   DGTP + H2O → Deoxyguanosine + Inorganic triphosphate  (cytosol)
   Genes: WP_037316175.1 or WP_037317675.1

95. Ribonucleoside-diphosphate reductase (UDP), EC 1.17.4.1
   Reduced thioredoxin + UDP → DUDP + H2O + Oxidized thioredoxin  (cytosol)
   Genes: WP_037308635.1 or WP_037314769.1 or WP_037315156.1 or WP_037315699.1

96. Ribonucleoside-diphosphate reductase (UDP) (glutaredoxin)
   Glutaredoxin (reduced) + UDP → DUDP + Glutaredoxin (oxidized) + H2O  (cytosol)

Genes: WP_051927545.1, WP_037310435.1, WP_037314868.1, WP_037307313.1, WP_037311703.1, WP_037307165.1, WP_037308487.1, WP_037313329.1, WP_081894647.1, WP_037311955.1, WP_037314865.1, WP_037308277.1, WP_081894682.1, WP_037311914.1, WP_037310884.1, WP_037314654.1, WP_037306812.1, WP_037306816.1, WP_037306989.1, WP_037307801.1, WP_037308012.1, WP_037311646.1, WP_037314662.1, WP_051927432.1, WP_081894618.1, WP_037307790.1, WP_037308458.1, WP_037310441.1, WP_037316765.1, WP_037317235.1, WP_037309474.1, WP_037307136.1, WP_037315713.1, WP_037307127.1, WP_037309277.1, WP_037310113.1, WP_037308656.1, WP_037308659.1, WP_037307076.1, WP_037316081.1, WP_037307263.1, WP_037317249.1, WP_037316354.1, WP_037314574.1, WP_037316363.1, WP_037314698.1, WP_037316175.1, WP_037317675.1, WP_037316673.1, WP_037308635.1, WP_037314769.1, WP_037315156.1, WP_037315699.1, WP_037313518.1, WP_037307222.1, WP_037310432.1, WP_037308985.1

Subsystem: Nucleotide Salvage Pathway